Mannose type O-glycan biosynthesis - Sphingomonas donggukensis
KEGG pathway sdon00515
Organism: Sphingomonas donggukensis (Prokaryotes > Bacteria > Alphaproteobacteria > Sphingomonas)
Projected from a reference pathway through KEGG orthologs, so not all of it need apply to this organism.
Class: Metabolism > Glycan biosynthesis and metabolism

[Reactions]
  Dolichyl phosphate D-mannose + [Protein]-L-serine => (Man)1 (Ser/Thr)1. Dolichyl phosphate D-mannose + [Protein]-L-serine <=> Dolichyl phosphate + G13027 (R07620, EC 2.4.1.109). Catalysed by dolichyl-phosphate-mannose-protein mannosyltransferase: M9980_01930.
